Heme A biosynthesis in Flavobacterium oncorhynchi

Class: Porphyrin-containing compound metabolism. Proteins placed by automatic annotation (unreviewed entries).

Sub-pathway: heme A from heme O
Step 1 of 1: heme a synthase (EC 1.17.99.9). Genes: ctaA (B0A75_03965, A0A226I775)
  Fe(II)-heme o + 2 A + H2O = Fe(II)-heme a + 2 AH2 [RHEA:63388]
